# Vesicle trafficking > ER export trafficking > vesicle tethering > TRAPP-I tethering complex > component TRAPPC6/TRS33

Organism: Cenchrus purpureus
Source: MapMan bin assignment (PLAZA 5.0)

Genes assigned to this bin (3):
- GWHGAORA004307
- GWHGAORA039212
- GWHGAORA004295

Identifier: 22.1.3.1.6
Parent bin: Vesicle trafficking > ER export trafficking > vesicle tethering > TRAPP-I tethering complex
